Organism: Catenibacillus scindens. Proteins placed by automatic annotation (unreviewed entries).

Sub-pathway: S-adenosyl-L-methionine from L-methionine
Step 1 of 1: methionine adenosyltransferase (EC 2.5.1.6). Genes: metK (HNP82_000495, A0A7W8H7P0)
  L-methionine + ATP + H2O = S-adenosyl-L-methionine + phosphate + diphosphate [RHEA:21080]

Pathway: S-adenosyl-L-methionine biosynthesis (amino-acid biosynthesis) in Catenibacillus scindens.
